Transferases: transferring alkyl or aryl groups, other than methyl groups (EC 2.5) in the metabolic network rhea_LACPL of Lactiplantibacillus plantarum (strain ATCC BAA-793 / NCIMB 8826 / WCFS1) (Lactobacillus plantarum)

- 3-phosphoshikimate 1-carboxyvinyltransferase: 3-phosphoshikimate + phosphoenolpyruvate <=> 5-O-(1-carboxyvinyl)-3-phosphoshikimate + phosphate [generic compartment 1]. Genes: aroA. EC 2.5.1.19
- thiamine phosphate synthase: 4-amino-2-methyl-5-(diphosphooxymethyl)pyrimidine + 2 H(+) + 2-(2-carboxy-4-methylthiazol-5-yl)ethyl phosphate <=> diphosphate + CO2 + thiamine phosphate [generic compartment 1]. Genes: lp_0115. EC 2.5.1.3
- 6,7-dimethyl-8-ribityllumazine synthase: 6,7-dimethyl-8-(1-D-ribityl)lumazine + H(+) + phosphate + 2 H2O <=> 5-amino-6-(D-ribitylamino)uracil + (2S)-2-hydroxy-3-oxobutyl phosphate [generic compartment 1]. Genes: lp_1438. EC 2.5.1.78
- tRNA dimethylallyltransferase: adenosine(37) in tRNA + dimethylallyl diphosphate <=> N(6)-dimethylallyladenosine(37) in tRNA + diphosphate [generic compartment 1]. Genes: lp_1579. EC 2.5.1.75
- flavin prenyltransferase: dimethylallyl phosphate + FMNH2 <=> prenylated FMNH2 + phosphate [generic compartment 1]. Genes: lp_0271. EC 2.5.1.129
- pyridinium-3,5-biscarboxylic acid mononucleotide synthase: hydrogencarbonate + deamido-NAD(+) <=> AMP + 2 H(+) + pyridinium-3,5-dicarboxylate mononucleotide [generic compartment 1]. Genes: larB. EC 2.5.1.143
- phosphatidylglycerol--prolipoprotein diacylglyceryl transferase: L-cysteinyl-[prolipoprotein] + a 1,2-diacyl-sn-glycero-3-phospho-(1'-sn-glycerol) <=> an S-1,2-diacyl-sn-glyceryl-L-cysteinyl-[prolipoprotein] + sn-glycerol 1-phosphate [generic compartment 1]. Genes: lgt. EC 2.5.1.145
- thiamine phosphate synthase: 4-amino-2-methyl-5-(diphosphooxymethyl)pyrimidine + H(+) + 4-methyl-5-(2-phosphooxyethyl)-thiazole <=> diphosphate + thiamine phosphate [generic compartment 1]. Genes: lp_0115. EC 2.5.1.3
- thiamine phosphate synthase: 4-amino-2-methyl-5-(diphosphooxymethyl)pyrimidine + 2-[(2R,5Z)-2-carboxy-4-methylthiazol-5(2H)-ylidene]ethyl phosphate + 2 H(+) <=> diphosphate + CO2 + thiamine phosphate [generic compartment 1]. Genes: lp_0115. EC 2.5.1.3
- UDP-N-acetylglucosamine 1-carboxyvinyltransferase: UDP-N-acetyl-alpha-D-glucosamine + phosphoenolpyruvate <=> UDP-N-acetyl-3-O-(1-carboxyvinyl)-alpha-D-glucosamine + phosphate [generic compartment 1]. Genes: lp_2361 or lp_0510. EC 2.5.1.7
- methionine adenosyltransferase: diphosphate + S-adenosyl-L-methionine + phosphate <=> ATP + L-methionine + H2O [generic compartment 1]. Genes: lp_1301. EC 2.5.1.6
- ditrans,polycis-undecaprenyl-diphosphate synthase [(2E,6E)-farnesyl-diphosphate specific]: 8 diphosphate + di-trans,octa-cis-undecaprenyl diphosphate <=> (2E,6E)-farnesyl diphosphate + 8 isopentenyl diphosphate [generic compartment 1]. Genes: lp_2051. EC 2.5.1.31
